L-lysine biosynthesis via DAP pathway in Staphylococcus aureus subsp. aureus USA300

Class: Amino-acid biosynthesis. Proteins placed by automatic annotation (unreviewed entries).

Sub-pathway: (S)-tetrahydrodipicolinate from L-aspartate
Step 1 of 4: aspartate kinase (EC 2.7.2.4). Genes: SAUSA300_1286 (A0A0H2XGI1), SAUSA300_1225 (A0A0H2XKG7)
  L-aspartate + ATP = 4-phospho-L-aspartate + ADP [RHEA:23776]
Step 2 of 4: aspartate-semialdehyde dehydrogenase (EC 1.2.1.11). Genes: asd (SAUSA300_1287, A0A0H2XJP5)
  L-aspartate 4-semialdehyde + phosphate + NADP(+) = 4-phospho-L-aspartate + NADPH + H(+) [RHEA:24284]

Sub-pathway: L-lysine from DL-2,6-diaminopimelate
Step 1 of 1: diaminopimelate decarboxylase (EC 4.1.1.20). Genes: lysA (SAUSA300_1293, A0A0H2XFD9)
  meso-2,6-diaminopimelate + H(+) = L-lysine + CO2 [RHEA:15101]

Sub-pathway: LL-2,6-diaminopimelate from (S)-tetrahydrodipicolinate (succinylase route)
Step 3 of 3: succinyl-diaminopimelate desuccinylase (EC 3.5.1.18). Genes: SAUSA300_1976 (A0A0H2XKA6)
  N-succinyl-(2S,6S)-2,6-diaminopimelate + H2O = (2S,6S)-2,6-diaminopimelate + succinate [RHEA:22608]
